Glycerolipid metabolism in Brucella pinnipedialis (strain NCTC 12890 / BCCN 94-73 / B2/94)
Subsystem of Path2Models BMID000000140213, a genome-scale metabolic model of Brucella pinnipedialis (strain NCTC 12890 / BCCN 94-73 / B2/94). It holds 9 reactions and 22 genes.
The model assigns no subsystems; reactions are grouped by the KEGG pathway of their KEGG reaction, so a group may be only a fragment of its pathway. Arrows are two-way because the pipeline did not curate directions.

- H(+) + ADP + glycerone phosphate ⇌ ATP + glycerone in the intracellular. ATP:glycerone phosphotransferase (EC 2.7.1.29), encoded by BPI_I1682 or BPI_I1683 or BPI_I1684 or BPI_I1685 or MetaCyc_GJF0_1680_MONOMER or MetaCyc_GJF0_1681_MONOMER or MetaCyc_GJF0_1682_MONOMER or MetaCyc_GJF0_1683_MONOMER.
- H(+) + NADH(2-) + glycerone ⇌ NAD(+) + alditol in the intracellular. glycerol:NAD+ 2-oxidoreductase (EC 1.1.1.1, 1.1.1.14, 1.1.1.287, 1.1.1.6, 1.1.99.22), no gene assigned.
- H(+) + sn-glycerol 3-phosphate(2-) + ADP ⇌ ATP + alditol in the intracellular. ATP:glycerol 3-phosphotransferase (EC 2.7.1.30), encoded by BPI_II425 or MetaCyc_GJF0_2665_MONOMER.
- H2O + sn-glycerol 3-phosphate(2-) ⇌ alditol + phosphate in the intracellular. sn-glycerol-3-phosphate phosphohydrolase (EC 3.1.3.21), encoded by BPI_II425.
- H2O + D-glyceraldehyde + NAD(+) ⇌ 2 H(+) + NADH(2-) + D-glycerate in the intracellular. D-Glyceraldehyde:NAD+ oxidoreductase (EC 1.2.1.3), encoded by BPI_I211 or BPI_II964 or MetaCyc_GJF0_3309_MONOMER.
- a 1,2-diacylglycerol-3-phosphate + CoA ⇌ 1-acyl-sn-glycerol 3-phosphate + acyl-CoA in the intracellular. acyl-CoA:1-acyl-sn-glycerol-3-phosphate 2-O-acyltransferase (EC 2.3.1.51), encoded by BPI_I2055 or BPI_I2209 or MetaCyc_GJF0_2053_MONOMER.
- CoA + 1-acyl-sn-glycerol 3-phosphate ⇌ acyl-CoA + sn-glycerol 3-phosphate(2-) in the intracellular. acyl-CoA:sn-glycerol-3-phosphate 1-O-acyltransferase (EC 2.3.1.15), encoded by BPI_I812 or BPI_II655 or MetaCyc_GJF0_2895_MONOMER or MetaCyc_GJF0_809_MONOMER.
- H(+) + a 1,2-diacylglycerol-3-phosphate + ADP ⇌ ATP + 1,2-diacyl-sn-glycerol in the intracellular. ATP:1,2-diacylglycerol 3-phosphotransferase (EC 2.7.1.107), encoded by BPI_I1054 or MetaCyc_GJF0_1052_MONOMER.
- 1,2-diacyl-sn-glycerol + phosphate ⇌ a 1,2-diacylglycerol-3-phosphate + H2O in the intracellular. 1,2-diacyl-sn-glycerol 3-phosphate phosphohydrolase (EC 3.1.3.4, 3.1.3.81), encoded by BPI_I1054.